# Bordetella holmesii H719

Carbohydrate-active enzymes of this genome, by CAZy family (locus or protein name [GenBank protein]).
Taxonomy ID: 35814
Lineage: cellular organisms; Bacteria; Pseudomonadati; Pseudomonadota; Betaproteobacteria; Burkholderiales; Alcaligenaceae; Bordetella
Glycoside Hydrolases (GH) in 12 proteins; GlycosylTransferases (GT) in 32 proteins; Carbohydrate Esterases (CE) in 1 proteins; Carbohydrate-Binding Modules (CBM) in 3 proteins

GH3
  FYA87_07325 (NagZ) [QGD51129.1]
GH23
  FYA87_07615 [QGD51174.1]
  FYA87_17705 [QGD53196.1]
GH23+CBM50+CBM50
  FYA87_03175 [QGD50494.1]
GH31
  FYA87_15065 [QGD52321.1]
GH102
  FYA87_01630 [QGD50230.1]
GH103
  FYA87_04940 [QGD50754.1]
  FYA87_05120 (MltB) [QGD50786.1]
GH105
  FYA87_01310 [QGD50178.1]
GHnc
  FYA87_15715 [QGD52417.1]
  FYA87_09565 (MltG) [QGD51470.1]
  FYA87_02020 [QGD50298.1]
GT2
  FYA87_03265 [QGD50506.1]
  FYA87_05445 [QGD50839.1]
  FYA87_13625 [QGD52096.1]
  FYA87_10375 (fragment) [QGD53054.1]
GT4
  FYA87_14235 [QGD52198.1]
  FYA87_17780 [QGD52757.1]
  FYA87_01130 [QGD50152.1]
  FYA87_00475 (fragment) [QGD50043.1]
  FYA87_05435 [QGD50837.1]
  FYA87_14255 [QGD52201.1]
  FYA87_05460 [QGD50842.1]
  FYA87_10350 [QGD51598.1]
  FYA87_18125 [QGD52820.1]
  FYA87_12785 [QGD51969.1]
  FYA87_05450 [QGD50840.1]
  FYA87_14240 [QGD52199.1]
GT9
  FYA87_05475 [QGD50845.1]
  FYA87_17960 (WaaC) [QGD52791.1]
GT19
  FYA87_09695 (LpxB) [QGD51491.1]
GT28
  FYA87_03605 (MurG) [QGD50553.1]
GT30
  FYA87_17955 [QGD52790.1]
GT51
  FYA87_02705 (MtgA) [QGD50418.1]
  FYA87_06200 (PbpC) [QGD50949.1]
  FYA87_06510 [QGD50998.1]
  FYA87_00400 [QGD50030.1]
GT104
  FYA87_15735 (EarP) [QGD52420.1]
GT107+GT107
  FYA87_15010 (fragment) [QGD53151.1]
GT119
  FYA87_01955 (RodA) [QGD50287.1]
  FYA87_03600 (FtsW) [QGD50552.1]
GT121
  FYA87_13035 [QGD52011.1]
  FYA87_17985 [QGD52796.1]
  FYA87_11560 (fragment) [QGD51793.1]
CE11
  FYA87_03635 [QGD50559.1]
CBM50
  FYA87_06820 [QGD51043.1]
  FYA87_10715 [QGD53062.1]